Glycerolipid metabolism - Streptomyces caniscabiei
KEGG pathway scae00561
Organism: Streptomyces caniscabiei (Prokaryotes > Bacteria > Actinomycetota > Streptomyces)
Genes are placed on KEGG's reference pathway by orthology. The organism may not use every step.
Class: Metabolism > Lipid metabolism

[Acylglycerol degradation (module M00098, partly present)]
1. Triacylglycerol => 1,2-Diacyl-sn-glycerol. Triacylglycerol + H2O <=> 1,2-Diacyl-sn-glycerol + Fatty acid (R02250, EC 3.1.1.3). Catalysed by triacylglycerol lipase: IHE65_38245.
2. 1,2-Diacyl-sn-glycerol => 1-Acylglycerol. 1,2-Diacyl-sn-glycerol + H2O <=> 1-Acylglycerol + Fatty acid (R02687, EC 3.1.1.3). Catalysed by triacylglycerol lipase: IHE65_38245.
3. 1-Acylglycerol => Glycerol. Reaction R01351. No gene is listed for this step.

[Further reactions]
* 1-Acyl-sn-glycerol 3-phosphate => Phosphatidate. Phosphatidate + CoA <=> 1-Acyl-sn-glycerol 3-phosphate + Acyl-CoA (R02241, EC 2.3.1.51). Catalysed by 1-acyl-sn-glycerol-3-phosphate acyltransferase: IHE65_38375, IHE65_35445, IHE65_36655, IHE65_33180.
* 1,2-Diacyl-sn-glycerol => Triacylglycerol. Triacylglycerol + CoA <=> 1,2-Diacyl-sn-glycerol + Acyl-CoA (R02251, EC 2.3.1.20). Catalysed by wax synthase / diacylglycerol O-acyltransferase: IHE65_05095.
* sn-Glycerol 3-phosphate => Glycerol. sn-Glycerol 3-phosphate + H2O <=> Glycerol + Orthophosphate (R00841, EC 3.1.3.21). Catalysed by glycerol-1-phosphatase: IHE65_35295.
* Glycerol => sn-Glycerol 3-phosphate. ATP + Glycerol <=> ADP + sn-Glycerol 3-phosphate (R00847, EC 2.7.1.30). Catalysed by glycerol kinase: glpK (IHE65_36125), glpK (IHE65_37545).
* Digalactosyl-diacylglycerol => 1,2-Diacyl-3-beta-D-galactosyl-sn-glycerol. Digalactosyl-diacylglycerol + H2O <=> 1,2-Diacyl-3-beta-D-galactosyl-sn-glycerol + D-Galactose (R04470, EC 3.2.1.22). Catalysed by alpha-galactosidase: IHE65_05655.
* Glycerone => Glycerone phosphate. Phosphoenolpyruvate + Glycerone <=> Pyruvate + Glycerone phosphate (R01012, EC 2.7.1.121). Catalysed by phosphoenolpyruvate---glycerone phosphotransferase subunit DhaK: dhaK (IHE65_41955); phosphoenolpyruvate---glycerone phosphotransferase subunit DhaL: dhaL (IHE65_41950); phosphoenolpyruvate---glycerone phosphotransferase subunit DhaM: IHE65_41945.
* D-Glyceraldehyde <=> D-Glycerate. D-Glyceraldehyde + NAD+ + H2O <=> D-Glycerate + NADH + H+ (R01752, EC 1.2.1.3). Catalysed by aldehyde dehydrogenase (NAD+): IHE65_31875, IHE65_35795, IHE65_19125, IHE65_16390, IHE65_00430, IHE65_04100.
* D-Glycerate => 2-Phospho-D-glycerate. D-Glycerate + ATP <=> 2-Phospho-D-glycerate + ADP (R08572, EC 2.7.1.165). Catalysed by glycerate 2-kinase: IHE65_33050, IHE65_01540, IHE65_08020.
* Glycerol <=> D-Glyceraldehyde. Glycerol + NADP+ <=> D-Glyceraldehyde + NADPH + H+ (R01041, EC 1.1.1.2). Catalysed by alcohol dehydrogenase (NADP+): IHE65_16245.
